GDP-alpha-D-mannose biosynthesis in Mucor plumbeus

Class: Nucleotide-sugar biosynthesis. Proteins placed by automatic annotation (unreviewed entries).

Sub-pathway: alpha-D-mannose 1-phosphate from D-fructose 6-phosphate
Step 1 of 2: mannose-6-phosphate isomerase (EC 5.3.1.8). Genes: INT46_004009 (A0A8H7V0K9)
  D-mannose 6-phosphate = D-fructose 6-phosphate [RHEA:12356]
Step 2 of 2: phosphomannomutase (EC 5.4.2.8). Genes: INT46_001835 (A0A8H7QUK5)
  alpha-D-mannose 1-phosphate = D-mannose 6-phosphate [RHEA:11140]

Sub-pathway: GDP-alpha-D-mannose from alpha-D-mannose 1-phosphate (GTP route)
Step 1 of 1: mannose-1-phosphate guanylyltransferase (EC 2.7.7.13). Genes: INT46_004065 (A0A8H7QWP3), INT46_010017 (A0A8H7RMS9)
  alpha-D-mannose 1-phosphate + GTP + H(+) = GDP-alpha-D-mannose + diphosphate [RHEA:15229]
